Hyaluronan biosynthesis in Latimeria chalumnae

Class: Glycan biosynthesis. Proteins placed by automatic annotation (unreviewed entries).

Member: hyaluronan synthase (EC 2.4.1.212). Genes: ENSLACG00000007817.1 (H3AGS8)
  N-acetyl-beta-D-glucosaminyl-(1->4)-[hyaluronan](n) + UDP-alpha-D-glucuronate = [hyaluronan](n+1) + UDP + H(+) [RHEA:12528]
  [hyaluronan](n) + UDP-N-acetyl-alpha-D-glucosamine = N-acetyl-beta-D-glucosaminyl-(1->4)-[hyaluronan](n) + UDP + H(+) [RHEA:20465]
